One subsystem of EMBL GEMs Bacillus filamentosus SGD 14, a genome-scale metabolic model of Bacillus filamentosus SGD 14: 59 reactions and 65 genes.
The model file names no subsystems; reactions are grouped by the subsystem or pathway that their identifiers have in BiGG, VMH, KEGG or MetaCyc, so a group may be only a fragment of its pathway.

1. 4 aminobutyrate reversible transport in via proton symport
   4-Aminobutanoate [extracellular space] + H+ [extracellular space] <=> 4-Aminobutanoate [cytosol] + H+ [cytosol]
   Genes: WP_019395339.1

2. Acetoacetate transport via proton symport
   Acetoacetate [extracellular space] + H+ [extracellular space] <=> Acetoacetate [cytosol] + H+ [cytosol]
   Genes: B1B01_RS14105

3. Acetaldehyde reversible transport
   Acetaldehyde [extracellular space] <=> Acetaldehyde [cytosol]
   Genes: none (spontaneous)

4. N-acetylneuraminate proton symport
   N-Acetylneuraminate [extracellular space] + H+ [extracellular space] => N-Acetylneuraminate [cytosol] + H+ [cytosol]
   Genes: B1B01_RS06740 or B1B01_RS13135

5. 2 oxoglutarate reversible transport via symport
   2-Oxoglutarate [extracellular space] + H+ [extracellular space] <=> 2-Oxoglutarate [cytosol] + H+ [cytosol]
   Genes: B1B01_RS05440

6. L alanine reversible transport via proton symport
   L-Alanine [extracellular space] + H+ [extracellular space] <=> L-Alanine [cytosol] + H+ [cytosol]
   Genes: B1B01_RS21410 or B1B01_RS17780 or B1B01_RS19800

7. Alanine-Sodium symporter
   L-Alanine [extracellular space] + Sodium [extracellular space] => L-Alanine [cytosol] + Sodium [cytosol]
   Genes: B1B01_RS21410

8. L arganine reversible transport via proton symport
   L-Arginine [extracellular space] + H+ [extracellular space] => L-Arginine [cytosol] + H+ [cytosol]
   Genes: B1B01_RS04155 or B1B01_RS17555 or B1B01_RS15750 or (B1B01_RS04155 and B1B01_RS06935)

9. ARGtiDF
   L-Arginine [extracellular space] <=> L-Arginine [cytosol]
   Genes: B1B01_RS14685

10. Aspartate transport via proton symport (2 H)
   L-Aspartate [extracellular space] + 2 H+ [extracellular space] => L-Aspartate [cytosol] + 2 H+ [cytosol]
   Genes: B1B01_RS20200

11. Butyrate transport via proton symport, reversible
   Butyrate (n-C4:0) [extracellular space] + H+ [extracellular space] <=> Butyrate (n-C4:0) [cytosol] + H+ [cytosol]
   Genes: B1B01_RS14105

12. Benzoate transport (diffusion)
   Benzoate [extracellular space] <=> Benzoate [cytosol]
   Genes: none (spontaneous)

13. Lysine/Cadaverine antiporter
   1,5-Diaminopentane [cytosol] + H+ [extracellular space] + L-Lysine [extracellular space] => H+ [cytosol] + L-Lysine [cytosol] + 1,5-Diaminopentane [extracellular space]

14. LYStiDF
   L-Lysine [extracellular space] <=> L-Lysine [cytosol]
   Genes: B1B01_RS14685

15. Citrate reversible transport via symport
   Citrate [extracellular space] + H+ [extracellular space] => Citrate [cytosol] + H+ [cytosol]
   Genes: B1B01_RS14950

16. CO2 transporter via diffusion
   CO2 [extracellular space] <=> CO2 [cytosol]
   Genes: none (spontaneous)

17. Deoxyadenosine transport in via proton symport
   Deoxyadenosine [extracellular space] + H+ [extracellular space] => Deoxyadenosine [cytosol] + H+ [cytosol]
   Genes: B1B01_RS23680

18. Deoxycytidine transport in via proton symport
   Deoxycytidine [extracellular space] + H+ [extracellular space] => Deoxycytidine [cytosol] + H+ [cytosol]
   Genes: B1B01_RS04160 or B1B01_RS12605

19. D lactate transport via proton symport
   H+ [extracellular space] + D-Lactate [extracellular space] <=> H+ [cytosol] + D-Lactate [cytosol]
   Genes: B1B01_RS13905

20. Deoxyribose transport via ABC system
   ATP [cytosol] + H2O [cytosol] + Deoxyribose [extracellular space] => ADP [cytosol] + H+ [cytosol] + Phosphate [cytosol] + Deoxyribose [cytosol]
   Genes: rbsC and rbsD and WP_040058555.1 and B1B01_RS24935

21. Ethanolamine transport via diffusion  extracellular
   Ethanolamine [extracellular space] <=> Ethanolamine [cytosol]
   Genes: B1B01_RS16370

22. Fumarate transport via proton symport (2 H)
   Fumarate [extracellular space] + 2 H+ [extracellular space] => Fumarate [cytosol] + 2 H+ [cytosol]
   Genes: B1B01_RS20200

23. Glyceraldehyde facilitated diffusion
   D-Glyceraldehyde [extracellular space] <=> D-Glyceraldehyde [cytosol]
   Genes: WP_046218347.1

24. Glycolate transport via proton symport, reversible
   Glycolate [extracellular space] + H+ [extracellular space] <=> Glycolate [cytosol] + H+ [cytosol]
   Genes: B1B01_RS10320

25. Glycerol transport via channel
   Glycerol [cytosol] <=> Glycerol [extracellular space]
   Genes: B1B01_RS16395 or WP_046218347.1

26. Glycine reversible transport via proton symport
   Glycine [extracellular space] + H+ [extracellular space] <=> Glycine [cytosol] + H+ [cytosol]
   Genes: B1B01_RS21410 or B1B01_RS08545 or B1B01_RS04245

27. Guanosine transport in via proton symport
   Guanosine [extracellular space] + H+ [extracellular space] => Guanosine [cytosol] + H+ [cytosol]
   Genes: B1B01_RS23680

28. Glutathione transport
   Reduced glutathione [extracellular space] => Reduced glutathione [cytosol]

29. Guanine reversible transport via proton symport
   Guanine [extracellular space] + H+ [extracellular space] => Guanine [cytosol] + H+ [cytosol]
   Genes: B1B01_RS24860 or B1B01_RS13770

30. H2O transport via diffusion
   H2O [extracellular space] <=> H2O [cytosol]
   Genes: none (spontaneous)

31. H2St
   Hydrogen sulfide [extracellular space] <=> Hydrogen sulfide [cytosol]
   Genes: none (spontaneous)

32. Hypoxanthine reversible transport via proton symport
   H+ [extracellular space] + Hypoxanthine [extracellular space] => H+ [cytosol] + Hypoxanthine [cytosol]
   Genes: B1B01_RS24860 or B1B01_RS13770

33. L-idonate transport via proton symport, reversible, EC 3.6.3
   H+ [extracellular space] + L-Idonate [extracellular space] <=> H+ [cytosol] + L-Idonate [cytosol]
   Genes: B1B01_RS22705

34. Indole transport via proton symport, reversible
   H+ [extracellular space] + Indole [extracellular space] <=> H+ [cytosol] + Indole [cytosol]

35. Potassium reversible transport  via proton symport
   H+ [extracellular space] + Potassium [extracellular space] => H+ [cytosol] + Potassium [cytosol]
   Genes: B1B01_RS09715 or B1B01_RS09335 or (B1B01_RS13870 and B1B01_RS14335) or (B1B01_RS09715 and B1B01_RS09720)

36. Lactose transport via proton symport
   H+ [extracellular space] + Lactose [extracellular space] <=> H+ [cytosol] + Lactose [cytosol]
   Genes: B1B01_RS15160

37. L lactate reversible transport via proton symport
   H+ [extracellular space] + L-Lactate [extracellular space] <=> H+ [cytosol] + L-Lactate [cytosol]
   Genes: B1B01_RS10320

38. L lysine reversible transport via proton symport
   H+ [extracellular space] + L-Lysine [extracellular space] => H+ [cytosol] + L-Lysine [cytosol]
   Genes: WP_040058005.1

39. Malate transport via proton symport (2 H)
   2 H+ [extracellular space] + L-Malate [extracellular space] => 2 H+ [cytosol] + L-Malate [cytosol]
   Genes: B1B01_RS20200

40. Melibiose transport in via symport
   H+ [extracellular space] + Melibiose [extracellular space] => H+ [cytosol] + Melibiose [cytosol]
   Genes: melB

41. Sodium proton antiporter  HNA is 11
   Sodium [cytosol] + H+ [extracellular space] => H+ [cytosol] + Sodium [extracellular space]
   Genes: mnhG or B1B01_RS17830 or B1B01_RS17825 or B1B01_RS17815 or B1B01_RS17810 or B1B01_RS15200 or nhaC or B1B01_RS17805 or B1B01_RS17820 or B1B01_RS19775 or B1B01_RS17145 or B1B01_RS15980

42. Sodium proton antiporter (H:NA is 1.5)
   2 Sodium [cytosol] + 3 H+ [extracellular space] => 3 H+ [cytosol] + 2 Sodium [extracellular space]
   Genes: B1B01_RS17925

43. Ammonia reversible transport
   Ammonium [extracellular space] <=> Ammonium [cytosol]
   Genes: B1B01_RS14735 (can also be spontaneous)

44. NO transport (diffusion)
   Nitric oxide [extracellular space] <=> Nitric oxide [cytosol]

45. O2 transport  diffusion
   O2 [extracellular space] <=> O2 [cytosol]
   Genes: none (spontaneous)

46. Phosphate reversible transport via symport
   H+ [extracellular space] + Phosphate [extracellular space] <=> H+ [cytosol] + Phosphate [cytosol]
   Genes: B1B01_RS17440

47. Pantothenate reversible transport via proton symport
   H+ [extracellular space] + (R)-Pantothenate [extracellular space] <=> H+ [cytosol] + (R)-Pantothenate [cytosol]
   Genes: B1B01_RS18260

48. L proline reversible transport via proton symport
   H+ [extracellular space] + L-Proline [extracellular space] <=> H+ [cytosol] + L-Proline [cytosol]
   Genes: B1B01_RS22480 or WP_040056446.1 or B1B01_RS17365 or B1B01_RS13720

49. Na+/Proline-L symporter
   Sodium [extracellular space] + L-Proline [extracellular space] => Sodium [cytosol] + L-Proline [cytosol]
   Genes: B1B01_RS04390

50. Spermidine transport out via proton antiport
   Spermidine [cytosol] + H+ [extracellular space] => H+ [cytosol] + Spermidine [extracellular space]
   Genes: norA

51. Succinate transport via proton symport (2 H)
   2 H+ [extracellular space] + Succinate [extracellular space] => 2 H+ [cytosol] + Succinate [cytosol]
   Genes: B1B01_RS20200

52. Succinate transport via proton symport
   H+ [extracellular space] + Succinate [extracellular space] <=> H+ [cytosol] + Succinate [cytosol]
   Genes: dctP or B1B01_RS05440

53. Thiamine transport in via proton symport
   H+ [extracellular space] + Thiamin [extracellular space] => H+ [cytosol] + Thiamin [cytosol]

54. Urea transport via facilitate diffusion
   Urea [extracellular space] <=> Urea [cytosol]
   Genes: WP_046218347.1

55. Uridine transport in via proton symport
   H+ [extracellular space] + Uridine [extracellular space] => H+ [cytosol] + Uridine [cytosol]
   Genes: B1B01_RS04160 or B1B01_RS12605

56. Xanthine reversible transport
   Xanthine [extracellular space] <=> Xanthine [cytosol]
   Genes: WP_046217551.1

57. Xanthosine transport in via proton symport
   H+ [extracellular space] + Xanthosine [extracellular space] <=> H+ [cytosol] + Xanthosine [cytosol]
   Genes: B1B01_RS23680

58. Ornithine transport via diffusion
   Ornithine [extracellular space] <=> Ornithine [cytosol]
   Genes: B1B01_RS14685

59. Putrescine/ornithine antiporter
   Ornithine [cytosol] + Putrescine [extracellular space] <=> Putrescine [cytosol] + Ornithine [extracellular space]
   Genes: B1B01_RS06930

Genes: WP_019395339.1, B1B01_RS14105, B1B01_RS06740, B1B01_RS13135, B1B01_RS05440, B1B01_RS21410, B1B01_RS17780, B1B01_RS19800, B1B01_RS04155, B1B01_RS17555, B1B01_RS15750, B1B01_RS06935, B1B01_RS14685, B1B01_RS20200, B1B01_RS14950, B1B01_RS23680, B1B01_RS04160, B1B01_RS12605, B1B01_RS13905, rbsC, rbsD, WP_040058555.1, B1B01_RS24935, B1B01_RS16370, WP_046218347.1, B1B01_RS10320, B1B01_RS16395, B1B01_RS08545, B1B01_RS04245, B1B01_RS24860, B1B01_RS13770, B1B01_RS22705, B1B01_RS09715, B1B01_RS09335, B1B01_RS13870, B1B01_RS14335, B1B01_RS09720, B1B01_RS15160, WP_040058005.1, melB, mnhG, B1B01_RS17830, B1B01_RS17825, B1B01_RS17815, B1B01_RS17810, B1B01_RS15200, nhaC, B1B01_RS17805, B1B01_RS17820, B1B01_RS19775, B1B01_RS17145, B1B01_RS15980, B1B01_RS17925, B1B01_RS14735, B1B01_RS17440, B1B01_RS18260, B1B01_RS22480, WP_040056446.1, B1B01_RS17365, B1B01_RS13720, B1B01_RS04390, B1B01_RS06930, norA, dctP, WP_046217551.1

Subsystem: Transport, extracellular